IMP biosynthesis via de novo pathway in Pseudohongiella acticola

Class: Purine metabolism. Proteins placed by automatic annotation (unreviewed entries).

Sub-pathway: IMP from 5-formamido-1-(5-phospho-D-ribosyl)imidazole-4-carboxamide
Step 1 of 1: IMP cyclohydrolase (EC 3.5.4.10); phosphoribosylaminoimidazolecarboxamide formyltransferase (EC 2.1.2.3). Genes: purH (PHACT_06705, A0A1E8CKS3)
  IMP + H2O = 5-formamido-1-(5-phospho-D-ribosyl)imidazole-4-carboxamide [RHEA:18445]
  (6R)-10-formyltetrahydrofolate + 5-amino-1-(5-phospho-beta-D-ribosyl)imidazole-4-carboxamide = 5-formamido-1-(5-phospho-D-ribosyl)imidazole-4-carboxamide + (6S)-5,6,7,8-tetrahydrofolate [RHEA:22192]

Sub-pathway: N(1)-(5-phospho-D-ribosyl)glycinamide from 5-phospho-alpha-D-ribose 1-diphosphate
Step 1 of 2: amidophosphoribosyltransferase (EC 2.4.2.14). Genes: purF (PHACT_12975, A0A1E8CG71)
  5-phospho-beta-D-ribosylamine + L-glutamate + diphosphate = 5-phospho-alpha-D-ribose 1-diphosphate + L-glutamine + H2O [RHEA:14905]
Step 2 of 2: phosphoribosylamine--glycine ligase (EC 6.3.4.13). Genes: purD (PHACT_06710, A0A1E8CKD1)
  5-phospho-beta-D-ribosylamine + glycine + ATP = N(1)-(5-phospho-beta-D-ribosyl)glycinamide + ADP + phosphate + H(+) [RHEA:17453]

Sub-pathway: N(2)-formyl-N(1)-(5-phospho-D-ribosyl)glycinamide from N(1)-(5-phospho-D-ribosyl)glycinamide (10-formyl THF route)
Step 1 of 1: phosphoribosylglycinamide formyltransferase 1 (EC 2.1.2.2). Genes: purN (PHACT_13455, A0A1E8CGL8)
  N(1)-(5-phospho-beta-D-ribosyl)glycinamide + (6R)-10-formyltetrahydrofolate = N(2)-formyl-N(1)-(5-phospho-beta-D-ribosyl)glycinamide + (6S)-5,6,7,8-tetrahydrofolate + H(+) [RHEA:15053]

Sub-pathway: N(2)-formyl-N(1)-(5-phospho-D-ribosyl)glycinamide from N(1)-(5-phospho-D-ribosyl)glycinamide (formate route)
Step 1 of 1: phosphoribosylglycinamide formyltransferase 2 (EC 6.3.1.21). Genes: purT (PHACT_02390, A0A1E8CIB1)
  N(1)-(5-phospho-beta-D-ribosyl)glycinamide + formate + ATP = N(2)-formyl-N(1)-(5-phospho-beta-D-ribosyl)glycinamide + ADP + phosphate + H(+) [RHEA:24829]

Sub-pathway: 5-amino-1-(5-phospho-D-ribosyl)imidazole from N(2)-formyl-N(1)-(5-phospho-D-ribosyl)glycinamide
Step 1 of 2: phosphoribosylformylglycinamidine synthase (EC 6.3.5.3). Genes: purL (PHACT_02850, A0A1E8CIM2)
  N(2)-formyl-N(1)-(5-phospho-beta-D-ribosyl)glycinamide + L-glutamine + ATP + H2O = 2-formamido-N(1)-(5-O-phospho-beta-D-ribosyl)acetamidine + L-glutamate + ADP + phosphate + H(+) [RHEA:17129]
Step 2 of 2: phosphoribosylformylglycinamidine cyclo-ligase (EC 6.3.3.1). Genes: purM (PHACT_13450, A0A1E8CGD3)
  2-formamido-N(1)-(5-O-phospho-beta-D-ribosyl)acetamidine + ATP = 5-amino-1-(5-phospho-beta-D-ribosyl)imidazole + ADP + phosphate + H(+) [RHEA:23032]

Sub-pathway: 5-amino-1-(5-phospho-D-ribosyl)imidazole-4-carboxylate from 5-amino-1-(5-phospho-D-ribosyl)imidazole (N5-CAIR route)
Step 1 of 2: 5-(carboxyamino)imidazole ribonucleotide synthase (EC 6.3.4.18). Genes: purK (PHACT_14740, A0A1E8CF75)
  5-amino-1-(5-phospho-beta-D-ribosyl)imidazole + hydrogencarbonate + ATP = 5-carboxyamino-1-(5-phospho-D-ribosyl)imidazole + ADP + phosphate + 2 H(+) [RHEA:19317]
Step 2 of 2: 5-(carboxyamino)imidazole ribonucleotide mutase (EC 5.4.99.18). Genes: purE (PHACT_14745, A0A1E8CFC9)
  5-carboxyamino-1-(5-phospho-D-ribosyl)imidazole + H(+) = 5-amino-1-(5-phospho-D-ribosyl)imidazole-4-carboxylate [RHEA:13193]

Sub-pathway: 5-amino-1-(5-phospho-D-ribosyl)imidazole-4-carboxamide from 5-amino-1-(5-phospho-D-ribosyl)imidazole-4-carboxylate
Step 1 of 2: phosphoribosylaminoimidazolesuccinocarboxamide synthase (EC 6.3.2.6). Genes: purC (PHACT_01165, A0A1E8CHL6)
  5-amino-1-(5-phospho-D-ribosyl)imidazole-4-carboxylate + L-aspartate + ATP = (2S)-2-[5-amino-1-(5-phospho-beta-D-ribosyl)imidazole-4-carboxamido]succinate + ADP + phosphate + 2 H(+) [RHEA:22628]
Step 2 of 2: adenylosuccinate lyase (EC 4.3.2.2). Genes: PHACT_01280 (A0A1E8CHU7)
  (2S)-2-[5-amino-1-(5-phospho-beta-D-ribosyl)imidazole-4-carboxamido]succinate = 5-amino-1-(5-phospho-beta-D-ribosyl)imidazole-4-carboxamide + fumarate [RHEA:23920]
  N(6)-(1,2-dicarboxyethyl)-AMP = fumarate + AMP [RHEA:16853]

Sub-pathway: formate from 10-formyl-5,6,7,8-tetrahydrofolate
Step 1 of 1: formyltetrahydrofolate deformylase (EC 3.5.1.10). Genes: purU (PHACT_13870, A0A1E8CH24)
  (6R)-10-formyltetrahydrofolate + H2O = (6S)-5,6,7,8-tetrahydrofolate + formate + H(+) [RHEA:19833]
